Organism: Lysobacter silvisoli. Proteins placed by automatic annotation (unreviewed entries).

Sub-pathway: glutathione from L-cysteine and L-glutamate
Step 2 of 2: glutathione synthase (EC 6.3.2.3). Genes: gshB (DX914_11735, A0A371JZ33)
  gamma-L-glutamyl-L-cysteine + glycine + ATP = glutathione + ADP + phosphate + H(+) [RHEA:13557]

Pathway: glutathione biosynthesis (sulfur metabolism) in Lysobacter silvisoli.
